Arginine biosynthesis - Cinclus cinclus (white-throated dipper)
KEGG pathway ccic00220
Organism: Cinclus cinclus (white-throated dipper) (Eukaryotes > Animals > Birds > Passeriformes)
Genes are placed on KEGG's reference pathway by orthology. The organism may not use every step.
Only part of this genome's gene assignments is listed here.
Class: Metabolism > Amino acid metabolism

## Urea cycle (module M00029, complete in this genome)
(1) Ammonia => Carbamoyl phosphate. 2 ATP + Ammonia + CO2 + H2O <=> 2 ADP + Orthophosphate + Carbamoyl phosphate (R00149, EC 6.3.4.16). Catalysed by carbamoyl-phosphate synthase (ammonia): CPS1 (134052319).
(2) Carbamoyl phosphate + L-Ornithine => L-Citrulline. Carbamoyl phosphate + L-Ornithine <=> Orthophosphate + L-Citrulline (R01398, EC 2.1.3.3). Catalysed by ornithine carbamoyltransferase: OTC (134057928).
(3) L-Citrulline + L-Aspartate => N-(L-Arginino)succinate. ATP + L-Citrulline + L-Aspartate <=> AMP + Diphosphate + N-(L-Arginino)succinate (R01954, EC 6.3.4.5). Catalysed by argininosuccinate synthase: ASS1 (134051693).
(4) N-(L-Arginino)succinate => L-Arginine + Fumarate. N-(L-Arginino)succinate <=> Fumarate + L-Arginine (R01086, EC 4.3.2.1). Catalysed by argininosuccinate lyase: 134052519, 134052526.
(5) L-Arginine => L-Ornithine + Urea. L-Arginine + H2O <=> L-Ornithine + Urea (R00551, EC 3.5.3.1). Catalysed by arginase: ARG2 (134045357).

## Ornithine-ammonia cycle (module M00978, partly present)
(1) Ammonia => L-Glutamine. ATP + L-Glutamate + Ammonia <=> ADP + Orthophosphate + L-Glutamine (R00253, EC 6.3.1.2). Catalysed by glutamine synthetase: GLUL (134046843), 134051580.
(2) L-Glutamine => Carbamoyl phosphate. 2 ATP + L-Glutamine + HCO3- + H2O <=> 2 ADP + Orthophosphate + L-Glutamate + Carbamoyl phosphate (R00575, EC 6.3.5.5). Catalysed by carbamoyl-phosphate synthase / aspartate carbamoyltransferase / dihydroorotase: CAD (134041517).
(3) Carbamoyl phosphate => L-Citrulline. Reaction R01398 (OTC), as in step 2 of module M00029.
(4) L-Citrulline => N-(L-Arginino)succinate. Reaction R01954 (ASS1), as in step 3 of module M00029.
(5) N-(L-Arginino)succinate => L-Arginine. Reaction R01086 (134052519, 134052526), as in step 4 of module M00029.
(6) L-Arginine => CO2 + Ammonia. Reaction R13308.

## Further reactions
  N-Acetylornithine => L-Ornithine. N-Acetylornithine + H2O <=> Acetate + L-Ornithine (R00669, EC 3.5.1.14). Catalysed by aminoacylase: ACY1 (134048692).
  L-Glutamate <=> Ammonia. L-Glutamate + NAD+ + H2O <=> 2-Oxoglutarate + Ammonia + NADH + H+ (R00243, EC 1.4.1.3). Catalysed by glutamate dehydrogenase (NAD(P)+): GLUD1 (134045960).
  L-Glutamate <=> Ammonia. L-Glutamate + NADP+ + H2O <=> 2-Oxoglutarate + Ammonia + NADPH + H+ (R00248, EC 1.4.1.3). Catalysed by glutamate dehydrogenase (NAD(P)+): GLUD1.
  L-Arginine <=> L-Citrulline. 2 L-Arginine + 4 Oxygen + 3 NADPH + 3 H+ <=> 2 Nitric oxide + 2 L-Citrulline + 3 NADP+ + 4 H2O (R00557, EC 1.14.13.39). Catalysed by nitric-oxide synthase, brain: NOS1 (134051140); nitric-oxide synthase, inducible: NOS2 (134052428); nitric-oxide synthase, endothelial: NOS3 (134044050).
  L-Glutamine => Ammonia. L-Glutamine + H2O <=> L-Glutamate + Ammonia (R00256, EC 3.5.1.2, 6.3.5.5). Catalysed by glutaminase: GLS (134052265); carbamoyl-phosphate synthase / aspartate carbamoyltransferase / dihydroorotase: CAD.
  2-Oxoglutarate => L-Glutamate. L-Alanine + 2-Oxoglutarate <=> Pyruvate + L-Glutamate (R00258, EC 2.6.1.2). Catalysed by alanine transaminase: GPT2 (134048391), GPT (134051321).
  2-Oxoglutarate => L-Glutamate. L-Aspartate + 2-Oxoglutarate <=> Oxaloacetate + L-Glutamate (R00355, EC 2.6.1.1). Catalysed by aspartate aminotransferase, cytoplasmic: GOT1 (134046009); aspartate aminotransferase, mitochondrial: GOT2 (134048212).

## Modules complete in this genome
  Urea cycle (M00029)
  Arginine biosynthesis, ornithine => arginine (M00844)
